MapMan bin: RNA processing > organelle machinery > RNA modification > C-to-U RNA editing > PPR-type RNA editing factor activities > RNA editing factor (MEF12)
Species: Lolium perenne
Database: MapMan bin assignment (PLAZA 5.0)
Identifier: 16.11.3.3.4.10
Parent bin: RNA processing > organelle machinery > RNA modification > C-to-U RNA editing > PPR-type RNA editing factor activities

Genes assigned to this bin (1):
- V3.Lp_chr3_0G24120
